Tetrahydrofolate biosynthesis in Achlya hypogyna

Class: Cofactor biosynthesis. Proteins placed by automatic annotation (unreviewed entries).

Sub-pathway: 4-aminobenzoate from chorismate
Step 1 of 2: aminodeoxychorismate synthase (EC 2.6.1.85). Genes: ACHHYP_01974 (A0A1V9Z7L3)
  chorismate + L-glutamine = 4-amino-4-deoxychorismate + L-glutamate [RHEA:11672]

Sub-pathway: 7,8-dihydrofolate from 2-amino-4-hydroxy-6-hydroxymethyl-7,8-dihydropteridine diphosphate and 4-aminobenzoate
Step 1 of 2: dihydropteroate synthase (EC 2.5.1.15); 2-amino-4-hydroxy-6-hydroxymethyldihydropteridine diphosphokinase (EC 2.7.6.3). Genes: ACHHYP_08672 (A0A1V9ZKB6)
  (7,8-dihydropterin-6-yl)methyl diphosphate + 4-aminobenzoate = 7,8-dihydropteroate + diphosphate [RHEA:19949]
  6-hydroxymethyl-7,8-dihydropterin + ATP = (7,8-dihydropterin-6-yl)methyl diphosphate + AMP + H(+) [RHEA:11412]

Sub-pathway: 5,6,7,8-tetrahydrofolate from 7,8-dihydrofolate
Step 1 of 1: dihydrofolate reductase (EC 1.5.1.3); thymidylate synthase (EC 2.1.1.45). Genes: ACHHYP_02078 (A0A1V9ZSK5)
  (6S)-5,6,7,8-tetrahydrofolate + NADP(+) = 7,8-dihydrofolate + NADPH + H(+) [RHEA:15009]
  dUMP + (6R)-5,10-methylene-5,6,7,8-tetrahydrofolate = 7,8-dihydrofolate + dTMP [RHEA:12104]
